Organism: Azoarcus indigens. Proteins placed by automatic annotation (unreviewed entries).

Member: glucose-1-phosphate adenylyltransferase (EC 2.7.7.27). Genes: glgC (C7389_103203, A0A4R6ECI9)
  alpha-D-glucose 1-phosphate + ATP + H(+) = ADP-alpha-D-glucose + diphosphate [RHEA:12120]
Member: starch synthase (EC 2.4.1.21). Genes: glgA (C7389_103199, A0A4R6ECI1)
  [(1->4)-alpha-D-glucosyl](n) + ADP-alpha-D-glucose = [(1->4)-alpha-D-glucosyl](n+1) + ADP + H(+) [RHEA:18189]
Other members. Genes: glgB (C7389_103282, A0A4R6EDW5)

Pathway: glycogen biosynthesis (glycan biosynthesis) in Azoarcus indigens.
